DNA replication - Flavobacterium davisii
KEGG pathway fdv03030
Organism: Flavobacterium davisii (Prokaryotes > Bacteria > Bacteroidota > Flavobacterium)
Genes are placed on KEGG's reference pathway by orthology. The organism may not use every step.
Only part of this genome's gene assignments is listed here.
Class: Genetic Information Processing > Replication and repair

## Genes
- JJC05_05860: DNA primase [K02316; EC 2.7.7.101]
- JJC05_13415: 3'-5' exonuclease [K02342; EC 2.7.7.7]
- dnaX (JJC05_14200): DNA polymerase III subunit gamma/tau [K02343; EC 2.7.7.7]
- ssb (JJC05_08765): single-strand DNA-binding protein [K03111]
- rnhA (JJC05_10030): ribonuclease HI [K03469; EC 3.1.26.4]
